Telomere C-strand (Lagging Strand) Synthesis

Organism: Danio rerio
Source: Reactome R-DRE-174417; GO: telomere maintenance via semi-conservative replication (GO:0032201)

Inferred computationally, by protein orthology, from the curated human pathway; names of forms and residue numbers follow that pathway's proteins.

Part of: Extension of Telomeres
Sub-pathways:
- Telomere C-strand synthesis initiation (followed by: Polymerase switching on the C-strand of the telomere)
- Polymerase switching on the C-strand of the telomere (followed by: Processive synthesis on the C-strand of the telomere)
- Processive synthesis on the C-strand of the telomere

PMID: 15189140

Participating genes (sub-pathways included) (22): A0A8M9PSF9, B8JIP2, acd, chtf18, chtf8, ctc1, dscc1, pcna, pola1, pola2, pold1, pold2, pold4, pot1, prim1, rpa1, rpa2, rpa3, stn1, ten1, terf2ip, tinf2